EMBL GEMs Legionella lansingensis DSM 19556 ATCC 49751: Reactions with no subsystem
Organism: Legionella lansingensis DSM 19556 ATCC 49751
18 reactions and 10 genes.

reaction | equation | compartment | EC | gene rule | PMID
Alcohol dehydrogenase (propanol) | NAD+ + 1-Propanol <-> H+ + NADH + Propanal | cytosol | 1.1.1.202 | WP_028373994.1 | -
Cysteine lyase (nadph) | L-Cysteine + H+ + NADPH -> L-Alanine + Hydrogen sulfide + NADP+ | cytosol | - | WP_028373083.1 | -
Biomass reaction | 0.000215957 10-Formyltetrahydrofolate + 0.497466 L-Alanine + 0.000215957 S-Adenosyl-L-methionine + 0.286451 L-Arginine + 0.233442 L-Asparagine + 0.233442 L-Aspartate + 52.4155 ATP + 0.00504062 Calcium + 0.00504062 Chloride + 0.000557809 CoA + 9.68419e-05 Co2+ + 0.129292 CTP + 0.000686609 Cu2+ + 0.0886878 L-Cysteine + 0.0253397 DATP + 0.0261638 DCTP + 0.0261638 DGTP + 0.0253397 DTTP + 0.000215957 FAD + 0.00650293 Fe2+ + 0.00756142 Fe3+ + 0.254849 L-Glutamine + 0.254849 L-Glutamate + 0.59329 Glycine + 0.208303 GTP + 47.0666 H2O + 0.0917461 L-Histidine + 0.281354 L-Isoleucine + 0.189029 Potassium + 0.436303 L-Leucine + 0.332324 L-Lysine + 0.148832 L-Methionine + 0.00840103 Magnesium + 0.000215957 5,10-Methylenetetrahydrofolate + 0.000669178 Mn2+ + 9.68419e-05 Menaquinol 8 + 0.00177318 NAD+ + 0.000432883 NADP+ + 0.179414 L-Phenylalanine + 0.214074 L-Proline + 0.000215957 Pyridoxal 5'-phosphate + 0.000215957 Riboflavin + 0.208977 L-Serine + 0.004201 Sulfate + 0.000215957 5,6,7,8-Tetrahydrofolate + 0.000215957 Thiamine diphosphate + 0.245675 L-Threonine + 0.0550478 L-Tryptophan + 0.133541 L-Tyrosine + 0.0968419 Undecaprenyl-diphospho-N-acetylmuramoyl-(N-acetylglucosamine)-L-ala-D-glu-meso-2,6-diaminopimeloyl-D-ala-D-ala + 0.139553 UTP + 0.409798 L-Valine + 0.000330231 Zinc -> 52.2462 ADP + 52.2462 H+ + 52.242 Phosphate + 0.749462 Diphosphate | cytosol | - | - | -
3 hydroxyacyl CoA dehydratase  3 hydroxydodecanoyl CoA | (S)-3-Hydroxydodecanoyl-CoA <-> H2O + Trans Dodec 2 enoyl CoA | cytosol | - | - | -
Glutaredoxin reductase | Glutaredoxin (oxidized) + 2 Reduced glutathione -> Glutaredoxin (reduced) + Oxidized glutathione | cytosol | 1.8.4.2 | WP_028372828.1 or WP_028373569.1 | -
Glutathione peroxidase | Oxidized glutathione + 2 H2O <-> 2 Reduced glutathione + Hydrogen peroxide | extracellular space | - | WP_051546144.1 | -
3 hydroxyacyl CoA dehydrogenase  acetoacetyl CoA | Acetoacetyl-CoA + H+ + NADH <-> NAD+ + S 3 Hydroxybutyryl CoA | cytosol | - | WP_028374014.1 | -
3 hydroxyacyl CoA dehydratase  3 hydroxybutanoyl CoA | S 3 Hydroxybutyryl CoA <-> Crotonoyl-CoA + H2O | cytosol | - | - | -
3-ketoacyl-CoA thiolase | 3-Oxohexanoyl-CoA + CoA -> Acetyl-CoA + Butanoyl-CoA | cytosol | 2.3.1.9 | WP_028372701.1 or WP_028373417.1 | -
Hydroxymethylglutaryl CoA synthase (ir) | Acetoacetyl-CoA + Acetyl-CoA + H2O -> CoA + H+ + Hydroxymethylglutaryl CoA | cytosol | 2.3.3.10 | - | -
Hydroxymethylglutaryl CoA reductase (ir) | 2 H+ + 2 NADPH + Hydroxymethylglutaryl CoA -> CoA + 2 NADP+ + R Mevalonate | cytosol | 1.1.1.34 | WP_028373465.1 | -
3-ketoacyl-CoA thiolase | 3-Oxooctanoyl-CoA + CoA -> Acetyl-CoA + Hexanoyl-CoA (n-C6:0CoA) | cytosol | 2.3.1.9 | WP_028372701.1 | -
3-ketoacyl-CoA thiolase | 3-Oxodecanoyl-CoA + CoA -> Acetyl-CoA + Octanoyl-CoA (n-C8:0CoA) | cytosol | 2.3.1.9 | WP_028372701.1 | -
3-ketoacyl-CoA thiolase | 3-Oxododecanoyl-CoA + CoA -> Acetyl-CoA + Decanoyl-CoA (n-C10:0CoA) | cytosol | 2.3.1.9 | WP_028372701.1 | -
3-ketoacyl-CoA thiolase | 3-Oxotetradecanoyl-CoA + CoA -> Acetyl-CoA + Dodecanoyl-CoA (n-C12:0CoA) | cytosol | 2.3.1.9 | WP_028372701.1 | -
3-ketoacyl-CoA thiolase | 3-Oxohexadecanoyl-CoA + CoA -> Acetyl-CoA + Tetradecanoyl-CoA (n-C14:0CoA) | cytosol | 2.3.1.9 | WP_028372701.1 | -
Nicotinate phosphoribosyltransferase | Nicotinate D-ribonucleotide + Diphosphate <-> H+ + Nicotinate + 5-Phospho-alpha-D-ribose 1-diphosphate | cytosol | - | WP_028373402.1 | -
OP4ENH3 | H2O + 2-Oxopent-4-enoate -> 4-Hydroxy-2-oxopentanoate | cytosol | 4.2.1.80 | - | -

Genes: WP_028373994.1, WP_028373083.1, WP_028372828.1, WP_028373569.1, WP_051546144.1, WP_028374014.1, WP_028373465.1, WP_028372701.1, WP_028373417.1, WP_028373402.1